Pathway: O-Antigen nucleotide sugar biosynthesis - Alosa sapidissima (American shad)
KEGG pathway asad00541
Organism: Alosa sapidissima (American shad) (Eukaryotes > Animals > Fishes > other Teleostei)
Derived from the reference map by orthology, which does not show that the pathway is active here.
Class: Metabolism > Glycan biosynthesis and metabolism

## CMP-Neu5Ac/Neu5Gc biosynthesis, animals, UDP-GlcNAc => CMP-Neu5Ac => CMP-Neu5Gc (module M00955, complete in this genome)
(1) UDP-N-acetyl-alpha-D-glucosamine => N-Acetyl-D-mannosamine. UDP-N-acetyl-alpha-D-glucosamine + H2O <=> N-Acetyl-D-mannosamine + UDP (R00414, EC 3.2.1.183). Catalysed by bifunctional UDP-N-acetylglucosamine 2-epimerase / N-acetylmannosamine kinase: gne (121698656).
(2) N-Acetyl-D-mannosamine => N-Acetyl-D-mannosamine 6-phosphate. ATP + N-Acetyl-D-mannosamine <=> ADP + N-Acetyl-D-mannosamine 6-phosphate (R02705, EC 2.7.1.60). Catalysed by bifunctional UDP-N-acetylglucosamine 2-epimerase / N-acetylmannosamine kinase: gne.
(3) N-Acetyl-D-mannosamine 6-phosphate <=> N-Acetylneuraminate 9-phosphate. N-Acetylneuraminate 9-phosphate + Orthophosphate <=> N-Acetyl-D-mannosamine 6-phosphate + Phosphoenolpyruvate + H2O (R04435, EC 2.5.1.56, 2.5.1.57). Catalysed by sialic acid synthase: nansa (121687800).
(4) N-Acetylneuraminate 9-phosphate => N-Acetylneuraminate. N-Acetylneuraminate 9-phosphate + H2O <=> N-Acetylneuraminate + Orthophosphate (R01805, EC 3.1.3.29). Catalysed by N-acylneuraminate-9-phosphatase: 121685037.
(5) N-Acetylneuraminate <=> CMP-N-acetylneuraminate. CTP + N-Acetylneuraminate <=> Diphosphate + CMP-N-acetylneuraminate (R01117, EC 2.7.7.43). Catalysed by N-acylneuraminate/3-deoxy-D-glycero-D-galacto-nononate cytidylyltransferase: cmasa (121697196).
(6) CMP-N-acetylneuraminate => CMP-N-glycoloylneuraminate. CMP-N-acetylneuraminate + 2 Ferrocytochrome b5 + Oxygen + 2 H+ <=> CMP-N-glycoloylneuraminate + 2 Ferricytochrome b5 + H2O (R01115, EC 1.14.18.2). Catalysed by CMP-N-acetylneuraminate monooxygenase: cmah (121697443).

## GDP-L-Fuc biosynthesis, GDP-Man => GDP-L-Fuc (module M01016, complete in this genome)
(1) GDP-mannose => GDP-4-dehydro-6-deoxy-D-mannose. GDP-mannose <=> GDP-4-dehydro-6-deoxy-D-mannose + H2O (R00888, EC 4.2.1.47). Catalysed by GDPmannose 4,6-dehydratase: gmds (121677831).
(2) GDP-4-dehydro-6-deoxy-D-mannose => GDP-L-fucose. GDP-L-fucose + NADP+ <=> GDP-4-dehydro-6-deoxy-D-mannose + NADPH + H+ (R05692, EC 1.1.1.271). Catalysed by GDP-L-fucose synthase: 121718075.

## Further reactions
- UDP-glucose => UDP-glucuronate. UDP-glucose + H2O + 2 NAD+ <=> UDP-glucuronate + 2 NADH + 2 H+ (R00286, EC 1.1.1.22). Catalysed by UDPglucose 6-dehydrogenase: ugdh (121715457), 121723606.
- dTDP-glucose => dTDP-4-oxo-6-deoxy-D-glucose. dTDP-glucose <=> dTDP-4-oxo-6-deoxy-D-glucose + H2O (R06513, EC 4.2.1.46). Catalysed by dTDP-glucose 4,6-dehydratase: 121698340.
- D-Mannose 6-phosphate => 3-Deoxy-D-glycero-D-galacto-non-2-ulopyranosonate 9-phosphate. Phosphoenolpyruvate + D-Mannose 6-phosphate + H2O <=> 3-Deoxy-D-glycero-D-galacto-non-2-ulopyranosonate 9-phosphate + Orthophosphate (R11439, EC 2.5.1.132). Catalysed by sialic acid synthase: nansa.
- 3-Deoxy-D-glycero-D-galacto-non-2-ulopyranosonate => CMP-3-deoxy-D-glycero-D-galacto-non-2-ulopyranosonate. CTP + 3-Deoxy-D-glycero-D-galacto-non-2-ulopyranosonate <=> Diphosphate + CMP-3-deoxy-D-glycero-D-galacto-non-2-ulopyranosonate (R11441, EC 2.7.7.92). Catalysed by N-acylneuraminate/3-deoxy-D-glycero-D-galacto-nononate cytidylyltransferase: cmasa.
- D-Mannose 1-phosphate <=> GDP-mannose. GTP + D-Mannose 1-phosphate <=> Diphosphate + GDP-mannose (R00885, EC 2.7.7.13). Catalysed by mannose-1-phosphate guanylyltransferase: gmppaa (121689430), gmppab (121699062), gmppb (121707454).
- Ferrocytochrome b5 + N-Acetylneuraminate => Ferricytochrome b5 + N-Glycoloyl-neuraminate. N-Acetylneuraminate + 2 Ferrocytochrome b5 + Oxygen + 2 H+ <=> N-Glycoloyl-neuraminate + 2 Ferricytochrome b5 + H2O (R01803, EC 1.14.18.2). Catalysed by CMP-N-acetylneuraminate monooxygenase: cmah.
- N-Glycoloyl-neuraminate <=> CMP-N-glycoloylneuraminate. CTP + N-Glycoloyl-neuraminate <=> Diphosphate + CMP-N-glycoloylneuraminate (R04215, EC 2.7.7.43). Catalysed by N-acylneuraminate/3-deoxy-D-glycero-D-galacto-nononate cytidylyltransferase: cmasa.
- Ferricytochrome b5 => Ferrocytochrome b5. NADH + 2 Ferricytochrome b5 <=> NAD+ + 2 Ferrocytochrome b5 + H+ (R00100, EC 1.6.2.2). Catalysed by cytochrome-b5 reductase: 121696933, 121706753, 121720342, 121723711.
- N-Acetylneuraminate => N-Acetyl-D-mannosamine. N-Acetylneuraminate <=> N-Acetyl-D-mannosamine + Pyruvate (R01811, EC 4.1.3.3). Catalysed by N-acetylneuraminate lyase: npl (121724999).
- D-Glucose 1-phosphate <=> UDP-glucose. UTP + D-Glucose 1-phosphate <=> Diphosphate + UDP-glucose (R00289, EC 2.7.7.9). Catalysed by UTP--glucose-1-phosphate uridylyltransferase: ugp2b (121684946), ugp2a (121718600).
- N-Acetyl-alpha-D-glucosamine 1-phosphate => UDP-N-acetyl-alpha-D-glucosamine. UTP + N-Acetyl-alpha-D-glucosamine 1-phosphate <=> Diphosphate + UDP-N-acetyl-alpha-D-glucosamine (R00416, EC 2.7.7.23). Catalysed by UDP-N-acetylglucosamine/UDP-N-acetylgalactosamine diphosphorylase: uap1 (121678289), uap1l1 (121680325).

## Modules complete in this genome
- CMP-Neu5Ac/Neu5Gc biosynthesis, animals, UDP-GlcNAc => CMP-Neu5Ac => CMP-Neu5Gc (M00955)
- GDP-L-Fuc biosynthesis, GDP-Man => GDP-L-Fuc (M01016)
